L-valine biosynthesis in Oppiella nova

Class: Amino-acid biosynthesis. Proteins placed by automatic annotation (unreviewed entries).

Sub-pathway: L-valine from pyruvate
Step 1 of 4: acetolactate synthase (EC 2.2.1.6). Genes: ONB1V03_LOCUS294 (A0A7R9LA77)
  2 pyruvate + H(+) = (2S)-2-acetolactate + CO2 [RHEA:25249]

Not placed at a step:
Other members. Genes: ONB1V03_LOCUS293 (A0A7R9QA43)
